Galactose metabolism in Frankia alni ACN14a

Class: Carbohydrate metabolism. Proteins placed by automatic annotation (unreviewed entries).

Member: UDP-glucose--hexose-1-phosphate uridylyltransferase (EC 2.7.7.12). Genes: galT (FRAAL5627, Q0RE52)
  alpha-D-galactose 1-phosphate + UDP-alpha-D-glucose = alpha-D-glucose 1-phosphate + UDP-alpha-D-galactose [RHEA:13989]
Member: UDP-glucose 4-epimerase (EC 5.1.3.2). Genes: galE (FRAAL5746, Q0RDT8)
  UDP-alpha-D-glucose = UDP-alpha-D-galactose [RHEA:22168]
